Protoheme biosynthesis in Bordetella flabilis

Class: Porphyrin-containing compound metabolism. Proteins placed by automatic annotation (unreviewed entries).

Sub-pathway: protoheme from protoporphyrin-IX
Step 1 of 1: protoporphyrin ferrochelatase (EC 4.98.1.1); coproporphyrin ferrochelatase (EC 4.99.1.9). Genes: hemH (BAU07_20420, A0A193GIS1)
  heme b + 2 H(+) = protoporphyrin IX + Fe(2+) [RHEA:22584]
  Fe-coproporphyrin III + 2 H(+) = coproporphyrin III + Fe(2+) [RHEA:49572]

Not placed at a step:
Other members. Genes: BAU07_16965 (A0A193GEU7)
